Organism: Streptantibioticus cattleyicolor NRRL 8057 DSM 46488, genome GCF_000237305.1 (Actinomycetota); 15 of 15 orthologous groups of one pathway present.

- AccA, Acetyl-CoA carboxylase alpha subunit (COG0825; EC 6.4.1.2): SCAT_RS31960 (WP_014145733.1, 596 aa)
  hydrogencarbonate + acetyl-CoA + ATP = malonyl-CoA + ADP + phosphate + H(+)
- AccB, Biotin carboxyl carrier protein (COG0511): SCAT_RS31965 (WP_014145734.1, 205 aa)
- AccC, Biotin carboxylase (COG0439; EC 6.3.4.14): SCAT_RS04310 (WP_014626896.1, 440 aa), SCAT_RS28365 (WP_041824899.1, 452 aa)
  N(6)-biotinyl-L-lysyl-[protein] + hydrogencarbonate + ATP = N(6)-carboxybiotinyl-L-lysyl-[protein] + ADP + phosphate + H(+)
- AccD, Acetyl-CoA carboxylase beta subunit (COG0777; EC 6.4.1.2): SCAT_RS31960 (WP_014145733.1, 596 aa)
  hydrogencarbonate + acetyl-CoA + ATP = malonyl-CoA + ADP + phosphate + H(+)
- FabD, Malonyl CoA-acyl carrier protein transacylase (COG0331; EC 2.3.1.39): SCAT_RS05710 (WP_014151662.1, 351 aa), SCAT_RS15100 (WP_173405627.1, 318 aa), SCAT_RS25100 (WP_014144305.1, 1087 aa)
  holo-[ACP] + malonyl-CoA = malonyl-[ACP] + CoA
- FabH, 3-oxoacyl-[acyl-carrier-protein] synthase III (COG0332; EC 2.3.1.41;EC 2.3.1.180): SCAT_RS02850 (WP_014151057.1, 335 aa), SCAT_RS04100 (WP_014151316.1, 332 aa), SCAT_RS05150 (WP_014151545.1, 369 aa), SCAT_RS05705 (WP_014151661.1, 358 aa), SCAT_RS06960 (WP_014151923.1, 350 aa), SCAT_RS09055 (WP_014140967.1, 342 aa), SCAT_RS15105 (WP_014627619.1, 336 aa), SCAT_RS15120 (WP_014142253.1, 313 aa), SCAT_RS28370 (WP_014144989.1, 316 aa)
  a fatty acyl-[ACP] + malonyl-[ACP] + H(+) = a 3-oxoacyl-[ACP] + holo-[ACP] + CO2; malonyl-[ACP] + acetyl-CoA + H(+) = 3-oxobutanoyl-[ACP] + CO2 + CoA
- FabG, 3-oxoacyl-[acyl-carrier-protein] reductase (COG1028; EC 1.1.1.100): SCAT_RS00805 (WP_014150627.1, 249 aa), SCAT_RS01370 (WP_014150746.1, 256 aa), SCAT_RS01465 (WP_014150767.1, 3085 aa), SCAT_RS01475 (WP_014150769.1, 3301 aa), SCAT_RS01625 (WP_014150801.1, 255 aa), SCAT_RS01995 (WP_014150876.1, 929 aa), SCAT_RS02845 (WP_014151056.1, 247 aa), SCAT_RS03100 (WP_014151110.1, 264 aa), SCAT_RS03890 (WP_231904906.1, 255 aa), SCAT_RS04305 (WP_014151361.1, 255 aa), SCAT_RS04940 (WP_014151499.1, 254 aa), SCAT_RS05100 (WP_014151535.1, 273 aa), SCAT_RS05115 (WP_014151538.1, 251 aa), SCAT_RS05560 (WP_014626816.1, 3034 aa), SCAT_RS05670 (WP_014151654.1, 273 aa), SCAT_RS05695 (WP_014151659.1, 279 aa), SCAT_RS06155 (WP_014151753.1, 253 aa), SCAT_RS06530 (WP_014151832.1, 263 aa), SCAT_RS06760 (WP_014151880.1, 279 aa), SCAT_RS06885 (WP_014151906.1, 258 aa), SCAT_RS06955 (WP_014151922.1, 4492 aa), SCAT_RS07715 (WP_014152082.1, 250 aa), SCAT_RS07945 (WP_014152132.1, 237 aa), SCAT_RS08785 (WP_014140909.1, 280 aa), SCAT_RS08805 (WP_231905010.1, 6120 aa), SCAT_RS08810 (WP_014140914.1, 4349 aa), SCAT_RS08820 (WP_014140917.1, 3931 aa), SCAT_RS08905 (WP_231905012.1, 253 aa), SCAT_RS09015 (WP_014140959.1, 2610 aa), SCAT_RS09890 (WP_014141146.1, 248 aa), SCAT_RS10305 (WP_014627329.1, 264 aa), SCAT_RS10310 (WP_014141234.1, 235 aa), SCAT_RS11095 (WP_014141420.1, 265 aa), SCAT_RS11275 (WP_014141457.1, 251 aa), SCAT_RS11280 (WP_014141458.1, 253 aa), SCAT_RS11480 (WP_014141498.1, 254 aa), SCAT_RS12250 (WP_041824412.1, 254 aa), SCAT_RS12835 (WP_014141774.1, 234 aa), SCAT_RS12905 (WP_014141789.1, 253 aa), SCAT_RS14245 (WP_014142064.1, 306 aa), SCAT_RS14315 (WP_014142082.1, 260 aa), SCAT_RS14630 (WP_014142149.1, 313 aa), SCAT_RS16710 (WP_014142593.1, 255 aa), SCAT_RS18290 (WP_202446642.1, 268 aa), SCAT_RS19270 (WP_014143120.1, 364 aa), SCAT_RS19955 (WP_014143265.1, 241 aa), SCAT_RS21385 (WP_014143565.1, 270 aa), SCAT_RS23545 (WP_014144002.1, 5950 aa), SCAT_RS24510 (WP_014144187.1, 442 aa), SCAT_RS25060 (WP_014144297.1, 2070 aa), SCAT_RS25080 (WP_014144301.1, 2501 aa), SCAT_RS29855 (WP_014145292.1, 240 aa), SCAT_RS32235 (WP_041825205.1, 255 aa), SCAT_RS32735 (WP_014145900.1, 263 aa), SCAT_RS34785 (WP_014146322.1, 261 aa), SCAT_RS34820 (WP_014146329.1, 264 aa), SCAT_RS34825 (WP_014628744.1, 309 aa), SCAT_RS34895 (WP_014146346.1, 254 aa), SCAT_RS35020 (WP_014146373.1, 259 aa), SCAT_RS35035 (WP_014146376.1, 1982 aa), SCAT_RS35180 (WP_014146405.1, 261 aa), SCAT_RS35440 (WP_014146461.1, 2239 aa), SCAT_RS35605 (WP_014146500.1, 262 aa), SCAT_RS40395 (WP_014150752.1, 5935 aa), SCAT_RS40590 (WP_014144298.1, 4608 aa), SCAT_RS40595 (WP_014144300.1, 6721 aa)
  a (3R)-hydroxyacyl-[ACP] + NADP(+) = a 3-oxoacyl-[ACP] + NADPH + H(+)
- FabA, 3-hydroxymyristoyl/3-hydroxydecanoyl-[acyl carrier protein] dehydratase (COG0764; EC 4.2.1.59): SCAT_RS02000 (WP_014150877.1, 700 aa)
  a (3R)-hydroxyacyl-[ACP] = a (2E)-enoyl-[ACP] + H2O
- FabI, Enoyl-[acyl-carrier-protein] reductase (COG0623; EC 1.3.1.9): SCAT_RS12830 (WP_014141773.1, 259 aa)
  a 2,3-saturated acyl-[ACP] + NAD(+) = a (2E)-enoyl-[ACP] + NADH + H(+)
- FabB, 3-oxoacyl-[acyl-carrier-protein] synthase (COG0304; EC 2.3.1.41): SCAT_RS05910 (WP_014151703.1, 409 aa), SCAT_RS06135 (WP_014151749.1, 398 aa), SCAT_RS15115 (WP_014142252.1, 423 aa), SCAT_RS35425 (WP_014146458.1, 407 aa)
  a fatty acyl-[ACP] + malonyl-[ACP] + H(+) = a 3-oxoacyl-[ACP] + holo-[ACP] + CO2
- PaaJ, Acetyl-CoA acetyltransferase (COG0183; EC 2.3.1.9): SCAT_RS06080 (WP_014151738.1, 399 aa), SCAT_RS11220 (WP_014141446.1, 394 aa), SCAT_RS11590 (WP_014141521.1, 388 aa), SCAT_RS11595 (WP_014141522.1, 349 aa), SCAT_RS14870 (WP_014142201.1, 389 aa), SCAT_RS17955 (WP_014142845.1, 406 aa), SCAT_RS19165 (WP_014143098.1, 382 aa), SCAT_RS19205 (WP_014143107.1, 404 aa), SCAT_RS22235 (WP_014143733.1, 399 aa), SCAT_RS24515 (WP_014144188.1, 428 aa), SCAT_RS28095 (WP_041825155.1, 397 aa), SCAT_RS30315 (WP_014145388.1, 404 aa), SCAT_RS32285 (WP_041825206.1, 404 aa), SCAT_RS34795 (WP_014146324.1, 385 aa)
  2 acetyl-CoA = acetoacetyl-CoA + CoA
- FadB, 3-hydroxyacyl-CoA dehydrogenase (COG1250; EC 1.1.1.35): SCAT_RS01455 (WP_014150765.1, 302 aa), SCAT_RS03570 (WP_014151206.1, 326 aa), SCAT_RS06265 (WP_014151776.1, 297 aa), SCAT_RS22545 (WP_014143799.1, 568 aa), SCAT_RS28025 (WP_014144915.1, 282 aa), SCAT_RS30310 (WP_014145387.1, 709 aa), SCAT_RS31140 (WP_014628553.1, 604 aa), SCAT_RS32290 (WP_014145806.1, 724 aa), SCAT_RS32815 (WP_014145916.1, 311 aa)
  a (3S)-3-hydroxyacyl-CoA + NAD(+) = a 3-oxoacyl-CoA + NADH + H(+)
- CaiD, Enoyl-CoA hydratase/carnithine racemase (COG1024; EC 4.2.1.17;EC 4.2.1.149): SCAT_RS02270 (WP_014150934.1, 271 aa), SCAT_RS02385 (WP_014150960.1, 581 aa), SCAT_RS03585 (WP_014151209.1, 261 aa), SCAT_RS03910 (WP_231904907.1, 276 aa), SCAT_RS11605 (WP_014141524.1, 266 aa), SCAT_RS12935 (WP_014141795.1, 269 aa), SCAT_RS19175 (WP_014143100.1, 256 aa), SCAT_RS19235 (WP_014143113.1, 273 aa), SCAT_RS26220 (WP_014144540.1, 271 aa), SCAT_RS27060 (WP_014144714.1, 266 aa), SCAT_RS28320 (WP_014144978.1, 255 aa), SCAT_RS30310 (WP_014145387.1, 709 aa), SCAT_RS31430 (WP_014145622.1, 257 aa), SCAT_RS31475 (WP_014145633.1, 254 aa), SCAT_RS32230 (WP_014145793.1, 344 aa), SCAT_RS32290 (WP_014145806.1, 724 aa), SCAT_RS33995 (WP_014628692.1, 254 aa), SCAT_RS34780 (WP_014146321.1, 297 aa), SCAT_RS34815 (WP_014146328.1, 250 aa)
  (1) a 4-saturated-(3S)-3-hydroxyacyl-CoA = a (3E)-enoyl-CoA + H2O. (2) a (3S)-3-hydroxyacyl-CoA = a (2E)-enoyl-CoA + H2O; (R)-carnitinyl-CoA = crotonobetainyl-CoA + H2O
- CaiA, Acyl-CoA dehydrogenase (COG1960; EC 1.3.99.-): SCAT_RS01445 (WP_014150763.1, 381 aa), SCAT_RS03575 (WP_014151207.1, 399 aa), SCAT_RS05715 (WP_014151663.1, 617 aa), SCAT_RS05900 (WP_014151701.1, 527 aa), SCAT_RS09665 (WP_014141099.1, 417 aa), SCAT_RS11635 (WP_014141530.1, 392 aa), SCAT_RS12260 (WP_014141665.1, 402 aa), SCAT_RS12345 (WP_014141682.1, 383 aa), SCAT_RS12485 (WP_014141708.1, 395 aa), SCAT_RS16790 (WP_014142610.1, 385 aa), SCAT_RS16815 (WP_014142615.1, 389 aa), SCAT_RS17795 (WP_014142813.1, 385 aa), SCAT_RS19200 (WP_014143106.1, 438 aa), SCAT_RS19265 (WP_014143119.1, 383 aa), SCAT_RS19285 (WP_014143123.1, 340 aa), SCAT_RS19290 (WP_014143124.1, 383 aa), SCAT_RS22405 (WP_014143770.1, 608 aa), SCAT_RS22595 (WP_014143809.1, 383 aa), SCAT_RS28340 (WP_014144983.1, 394 aa), SCAT_RS29355 (WP_014145189.1, 645 aa), SCAT_RS30560 (WP_014145439.1, 548 aa), SCAT_RS31115 (WP_014145560.1, 403 aa), SCAT_RS31435 (WP_014145623.1, 391 aa), SCAT_RS32280 (WP_014145804.1, 380 aa), SCAT_RS33125 (WP_014145978.1, 378 aa), SCAT_RS33130 (WP_014145979.1, 400 aa), SCAT_RS33715 (WP_014146090.1, 391 aa), SCAT_RS34630 (WP_014146290.1, 379 aa), SCAT_RS34770 (WP_014146319.1, 335 aa), SCAT_RS34775 (WP_014146320.1, 387 aa)
- AcpP, Acyl carrier protein (COG0236): SCAT_RS01450 (WP_014150764.1, 85 aa), SCAT_RS01995 (WP_014150876.1, 929 aa), SCAT_RS02855 (WP_014151058.1, 77 aa), SCAT_RS02910 (WP_014151070.1, 1463 aa), SCAT_RS02915 (WP_014151071.1, 1065 aa), SCAT_RS02980 (WP_014151084.1, 1142 aa), SCAT_RS03070 (WP_014626980.1, 1317 aa), SCAT_RS05560 (WP_014626816.1, 3034 aa), SCAT_RS05915 (WP_014151704.1, 86 aa), SCAT_RS06140 (WP_014151750.1, 82 aa), SCAT_RS06955 (WP_014151922.1, 4492 aa), SCAT_RS06995 (WP_014626734.1, 3166 aa), SCAT_RS07885 (WP_014152117.1, 118 aa), SCAT_RS08445 (WP_014140836.1, 1421 aa), SCAT_RS08805 (WP_231905010.1, 6120 aa), SCAT_RS09015 (WP_014140959.1, 2610 aa), SCAT_RS15110 (WP_014142251.1, 82 aa), SCAT_RS20705 (WP_014143420.1, 2606 aa), SCAT_RS23520 (WP_078590884.1, 2393 aa), SCAT_RS23545 (WP_014144002.1, 5950 aa), SCAT_RS25060 (WP_014144297.1, 2070 aa), SCAT_RS25080 (WP_014144301.1, 2501 aa), SCAT_RS28355 (WP_014144986.1, 86 aa), SCAT_RS34050 (WP_014146163.1, 77 aa), SCAT_RS34730 (WP_014146311.1, 77 aa), SCAT_RS35035 (WP_014146376.1, 1982 aa), SCAT_RS35440 (WP_014146461.1, 2239 aa), SCAT_RS35445 (WP_014146462.1, 904 aa), SCAT_RS39710 (WP_014151700.1, 272 aa), SCAT_RS40590 (WP_014144298.1, 4608 aa), SCAT_RS40595 (WP_014144300.1, 6721 aa)

Pathway or system: Fatty acids biosynthesis.
